Organism: Homo sapiens
Evidence: text mining, prediction, high-throughput screens or automatic expansion of pathway diagrams; not curated as such by hand

Text-mined or predicted regulation:
1. Transcription factors without a cited paper, each regulates transcription of [this gene product]: CTCF, ETS1 [PAZAR, DoRothEA confidence D]

Target: ARF5
Identifier: P84085
Protein name: ADP-ribosylation factor 5